MapMan bin: Protein modification > glycosylation > N-linked glycosylation > dolichol-phosphate-glucose synthase (ALG5)
Species: Coffea canephora
Database: MapMan bin assignment (PLAZA 5.0)
Identifier: 18.1.1.3
Parent bin: Protein modification > glycosylation > N-linked glycosylation

Genes assigned to this bin (1):
- Cc02_g07870
